Geraniol degradation in Monosiga brevicollis MX1
Subsystem of Path2Models BMID000000140887, a genome-scale metabolic model of Monosiga brevicollis MX1. It holds 2 reactions and 2 genes.
The model assigns no subsystems; reactions are grouped by the KEGG pathway of their KEGG reaction, so a group may be only a fragment of its pathway. Arrows are two-way because the pipeline did not curate directions.

- 4 H(+) + acetate + 7-methyl-3-oxooct-6-enoyl-CoA OK ⇌ 4 H(+) + 3-hydroxy-3-(4-methylpent-3-en-1-yl)glutaryl-CoA(5-) in the intracellular. 3-hydroxy-3-(4-methylpent-3-en-1-yl)glutaryl-CoA acetate-lyase (7-methyl-3-oxooct-6-enoyl-CoA-forming) (EC 4.1.3.26, 4.1.3.4), encoded by MONBRDRAFT_33622. KEGG R08090.
- H(+) + NADH(2-) + 5-methyl-3-oxo-4-hexenoyl-CoA ⇌ 3-hydroxy-5-methylhex-4-enoyl-CoA + NAD(+) in the intracellular. 3-hydroxy-5-methylhex-4-enoyl-CoA:NAD+ oxidoreductase (EC 1.1.1.35), encoded by MONBRDRAFT_34126. KEGG R08094.